Organism: Halarcobacter anaerophilus. Proteins placed by automatic annotation (unreviewed entries).

Member: ribonucleoside-diphosphate reductase (EC 1.17.4.1). Genes: CRV06_03310 (A0A4Q0Y3D1), CRV06_03305 (A0A4Q0Y433)
  a 2'-deoxyribonucleoside 5'-diphosphate + [thioredoxin]-disulfide + H2O = a ribonucleoside 5'-diphosphate + [thioredoxin]-dithiol [RHEA:23252]

Pathway: DNA replication (genetic information processing) in Halarcobacter anaerophilus.
